# PHB1
Organism: Homo sapiens
Evidence: text mining, prediction, high-throughput screens or automatic expansion of pathway diagrams; not curated as such by hand
Identifier: P35232
Protein name: Prohibitin 1

Text-mined or predicted regulation:
1. INS (Insulin) acts on PHB1 [REACH, Sparser; PMID 19854158, 24347342, 26064897, 27044659]
2. PBX1 (Pre-B-cell leukemia transcription factor 1) acts on PHB1 [REACH; PMID 32169072]
3. AR (Androgen receptor) induces transcription of PHB1 [ExTRI; PMID 16964284, 18487222, 22179832]
4. TP53 (Cellular tumor antigen p53) induces transcription of PHB1 [ExTRI; PMID 14500729, 16918502, 21829624]
5. ESR1 (Estrogen receptor) induces transcription of PHB1 [ExTRI; PMID 17932104]
6. HSF1 (Heat shock factor protein 1) induces transcription of PHB1 [ExTRI; PMID 21155232]
7. Transcription factors without a cited paper, each regulates transcription of PHB1: CEBPA, ETS1, FOS, FOXA1, MITF, RUNX1, SOX2, TFAP2C [PAZAR, DoRothEA confidence D]; CTCF [ENCODE-proximal, PAZAR, DoRothEA confidence D]; MBD1, SOX9, ZNF197 [ReMap, DoRothEA confidence D]; SIX5 [ENCODE-proximal]; STAT1 [HOCOMOCO, PAZAR, DoRothEA confidence C]; THAP11 [HOCOMOCO, ReMap, DoRothEA confidence C]
8. Phosphorylation at Tyr114 by INS [REACH, Sparser; PMID 19854158, 24347342, 26064897, 27044659]
9. Phosphorylation at Thr258 by INS [REACH; PMID 19854158]; PHB1 [REACH; PMID 19854158]
10. Phosphorylation at Tyr259 by INS [REACH, Sparser; PMID 24347342, 26064897, 27044659]; PBX1 [REACH; PMID 32169072]